Organism: Daucus carota
Source: MapMan bin assignment (PLAZA 5.0)

Genes assigned to this bin (1):
- DCAR_001099

MapMan bin: Cytoskeleton organisation > actin and tubulin folding > post-CCT Tubulin folding pathway > TFC tubulin folding cofactors > cofactor (TFC-B)
Identifier: 20.3.3.1.2
Parent bin: Cytoskeleton organisation > actin and tubulin folding > post-CCT Tubulin folding pathway > TFC tubulin folding cofactors
